L-homocysteine biosynthesis in Cognatishimia maritima

Class: Amino-acid biosynthesis. Proteins placed by automatic annotation (unreviewed entries).

Sub-pathway: L-homocysteine from S-adenosyl-L-homocysteine
Step 1 of 1: adenosylhomocysteinase (EC 3.13.2.1). Genes: ahcY (SAMN04488044_1819, A0A1M5PH57)
  S-adenosyl-L-homocysteine + H2O = L-homocysteine + adenosine [RHEA:21708]
